Organism: Allobrachymonas denitrificans DSM 15123. Proteins placed by automatic annotation (unreviewed entries).

Sub-pathway: protein N(6)-(lipoyl)lysine from octanoyl-[acyl-carrier-protein]
Step 1 of 2: lipoyl(octanoyl) transferase (EC 2.3.1.181). Genes: lipB (SAMN02745977_02369, A0A1H8KJT1)
  octanoyl-[ACP] + L-lysyl-[protein] = N(6)-octanoyl-L-lysyl-[protein] + holo-[ACP] + H(+) [RHEA:17665]
Step 2 of 2: lipoyl synthase (EC 2.8.1.8). Genes: lipA (SAMN02745977_02370, A0A1H8KJ81)
  [[Fe-S] cluster scaffold protein carrying a second [4Fe-4S](2+) cluster] + N(6)-octanoyl-L-lysyl-[protein] + 2 oxidized [2Fe-2S]-[ferredoxin] + 2 S-adenosyl-L-methionine + 4 H(+) = [[Fe-S] cluster scaffold protein] + N(6)-[(R)-dihydrolipoyl]-L-lysyl-[protein] + 4 Fe(3+) + 2 hydrogen sulfide + 2 5'-deoxyadenosine + 2 L-methionine + 2 reduced [2Fe-2S]-[ferredoxin] [RHEA:16585]

Pathway: protein lipoylation via endogenous pathway (protein modification) in Allobrachymonas denitrificans DSM 15123.
